L-arginine biosynthesis in Pseudideonella sakaiensis

Class: Amino-acid biosynthesis. Proteins placed by automatic annotation (unreviewed entries).

Sub-pathway: N(2)-acetyl-L-ornithine from L-glutamate
Step 1 of 4: amino-acid N-acetyltransferase (EC 2.3.1.1). Genes: argA (ISF6_5065, A0A0K8NW36)
  L-glutamate + acetyl-CoA = N-acetyl-L-glutamate + CoA + H(+) [RHEA:24292]
Step 1 of 4: amino-acid N-acetyltransferase (EC 2.3.1.1); glutamate N-acetyltransferase (EC 2.3.1.35). Genes: argJ (ISF6_0904, A0A0K8NY62)
  L-glutamate + acetyl-CoA = N-acetyl-L-glutamate + CoA + H(+) [RHEA:24292]
  N(2)-acetyl-L-ornithine + L-glutamate = N-acetyl-L-glutamate + L-ornithine [RHEA:15349]
Step 2 of 4: acetylglutamate kinase (EC 2.7.2.8). Genes: argB (ISF6_0875, A0A0K8NYB6)
  N-acetyl-L-glutamate + ATP = N-acetyl-L-glutamyl 5-phosphate + ADP [RHEA:14629]
Step 3 of 4: N-acetyl-gamma-glutamyl-phosphate reductase (EC 1.2.1.38). Genes: argC (ISF6_0643, A0A0K8NXH7)
  N-acetyl-L-glutamate 5-semialdehyde + phosphate + NADP(+) = N-acetyl-L-glutamyl 5-phosphate + NADPH + H(+) [RHEA:21588]
Step 4 of 4: acetylornithine transaminase (EC 2.6.1.11). Genes: argD (ISF6_1065, A0A0K8NV35)
  N(2)-acetyl-L-ornithine + 2-oxoglutarate = N-acetyl-L-glutamate 5-semialdehyde + L-glutamate [RHEA:18049]

Sub-pathway: carbamoyl phosphate from bicarbonate
Step 1 of 1: carbamoyl-phosphate synthase (glutamine-hydrolyzing) (EC 6.3.5.5). Genes: carA (ISF6_5120, A0A0K8NWA6)
  hydrogencarbonate + L-glutamine + 2 ATP + H2O = carbamoyl phosphate + L-glutamate + 2 ADP + phosphate + 2 H(+) [RHEA:18633]
  L-glutamine + H2O = L-glutamate + NH4(+) [RHEA:15889]
Step 1 of 1: carbamoyl-phosphate synthase (glutamine-hydrolyzing) (EC 6.3.5.5); carbamoyl-phosphate synthase (ammonia) (EC 6.3.4.16). Genes: carB (ISF6_5119, A0A0K8NXL8)
  hydrogencarbonate + L-glutamine + 2 ATP + H2O = carbamoyl phosphate + L-glutamate + 2 ADP + phosphate + 2 H(+) [RHEA:18633]
  hydrogencarbonate + NH4(+) + 2 ATP = carbamoyl phosphate + 2 ADP + phosphate + 2 H(+) [RHEA:18029]

Sub-pathway: L-arginine from L-ornithine and carbamoyl phosphate
Step 1 of 3: ornithine carbamoyltransferase (EC 2.1.3.3). Genes: ISF6_1064 (A0A0K8NU73)
  carbamoyl phosphate + L-ornithine = L-citrulline + phosphate + H(+) [RHEA:19513]
Step 2 of 3: argininosuccinate synthase (EC 6.3.4.5). Genes: ISF6_4843 (A0A0K8P859)
  L-citrulline + L-aspartate + ATP = 2-(N(omega)-L-arginino)succinate + AMP + diphosphate + H(+) [RHEA:10932]
Step 3 of 3: argininosuccinate lyase (EC 4.3.2.1). Genes: argH (ISF6_3177, A0A0K8P3Y1)
  2-(N(omega)-L-arginino)succinate = fumarate + L-arginine [RHEA:24020]
